Organism: Sequoiadendron giganteum
Source: MapMan bin assignment (PLAZA 5.0)

Arginine (8):
SEGI_04392, SEGI_04817, SEGI_06259, SEGI_06493, SEGI_07822, SEGI_09298, SEGI_14306, SEGI_40048

Gamma-aminobutyrate (5):
SEGI_08889 SEGI_10420 SEGI_16932 SEGI_21904 SEGI_39471

Proline (4):
SEGI_12591, SEGI_38529, SEGI_08975, SEGI_34483

Lysine (4):
SEGI_06318, SEGI_07096, SEGI_07673, SEGI_08338

Threonine (4):
SEGI_17303, SEGI_11953, SEGI_32323, SEGI_35712

Cysteine (3):
SEGI_02719, SEGI_16449, SEGI_21826

Branched-chain (18):
SEGI_08896, SEGI_04997, SEGI_08796, SEGI_25442, SEGI_25814, SEGI_23974, SEGI_30716, SEGI_31254, SEGI_07053, SEGI_16823, SEGI_05331, SEGI_14637, SEGI_11902, SEGI_23300, SEGI_08457, SEGI_29623, SEGI_33932, SEGI_09747

Aromatic (17):
SEGI_30150 SEGI_17509 SEGI_01915 SEGI_33259 SEGI_37171 SEGI_36104 SEGI_39961 SEGI_11277 SEGI_09230 SEGI_21498 SEGI_38410 SEGI_01099 SEGI_27387 SEGI_02409 SEGI_25784 SEGI_39366 SEGI_40969

Methionine (1):
SEGI_17386

MapMan bin: Amino acid metabolism > degradation
Identifier: 4.2
Parent bin: Amino acid metabolism
Child terms with annotated genes: Amino acid metabolism > degradation > arginine (8); Amino acid metabolism > degradation > gamma-aminobutyrate (GABA) (5); Amino acid metabolism > degradation > proline (4); Amino acid metabolism > degradation > lysine (4); Amino acid metabolism > degradation > threonine (4); Amino acid metabolism > degradation > cysteine (3); Amino acid metabolism > degradation > branched-chain amino acid (18); Amino acid metabolism > degradation > aromatic amino acid (17); Amino acid metabolism > degradation > methionine (1)
